Organism: Arthrobacter rhombi. Proteins placed by automatic annotation (unreviewed entries).

Sub-pathway: 2-hydroxy-3-oxobutyl phosphate from D-ribulose 5-phosphate
Step 1 of 1: 3,4-dihydroxy-2-butanone-4-phosphate synthase (EC 4.1.99.12); GTP cyclohydrolase II (EC 3.5.4.25). Genes: ribB (FM101_12315, A0A1R4GPE9)
  D-ribulose 5-phosphate = (2S)-2-hydroxy-3-oxobutyl phosphate + formate + H(+) [RHEA:18457]
  GTP + 4 H2O = 2,5-diamino-6-hydroxy-4-(5-phosphoribosylamino)-pyrimidine + formate + 2 phosphate + 3 H(+) [RHEA:23704]

Sub-pathway: 5-amino-6-(D-ribitylamino)uracil from GTP
Step 1 of 4: GTP cyclohydrolase II (EC 3.5.4.25). Genes: ribA (FM101_12525, A0A1R4GQT0)
  GTP + 4 H2O = 2,5-diamino-6-hydroxy-4-(5-phosphoribosylamino)-pyrimidine + formate + 2 phosphate + 3 H(+) [RHEA:23704]
Step 2 of 4: diaminohydroxyphosphoribosylaminopyrimidine deaminase (EC 3.5.4.26); 5-amino-6-(5-phosphoribosylamino)uracil reductase (EC 1.1.1.193). Genes: FM101_12305 (A0A1R4GPR8)
  2,5-diamino-6-hydroxy-4-(5-phosphoribosylamino)-pyrimidine + H2O + H(+) = 5-amino-6-(5-phospho-D-ribosylamino)uracil + NH4(+) [RHEA:21868]
  5-amino-6-(5-phospho-D-ribitylamino)uracil + NADP(+) = 5-amino-6-(5-phospho-D-ribosylamino)uracil + NADPH + H(+) [RHEA:17845]

Sub-pathway: riboflavin from 2-hydroxy-3-oxobutyl phosphate and 5-amino-6-(D-ribitylamino)uracil
Step 1 of 2: 6,7-dimethyl-8-ribityllumazine synthase (EC 2.5.1.78). Genes: ribH (FM101_12320, A0A1R4GQG4)
  (2S)-2-hydroxy-3-oxobutyl phosphate + 5-amino-6-(D-ribitylamino)uracil = 6,7-dimethyl-8-(1-D-ribityl)lumazine + phosphate + 2 H2O + H(+) [RHEA:26152]

Pathway: riboflavin biosynthesis (cofactor biosynthesis) in Arthrobacter rhombi.
